One subsystem of Aliivibrio_sp__A16_bc60__testmultiplegenomes_RAST_fbamodel_SEED_model (TheMEMOLab/SalmonMicrobialGenomeAtlas_SMGA), a genome-scale metabolic model of Aliivibrio sp.: 19 reactions and 7 genes.
The model file names no subsystems; reactions are grouped by the subsystem or pathway that their identifiers have in BiGG, VMH, KEGG or MetaCyc, so a group may be only a fragment of its pathway.

1. (S)-3-Hydroxytetradecanoyl-CoA:NAD+ oxidoreductase, EC 1.1.1.211, 1.1.1.35
   NAD + (S)-3-Hydroxytetradecanoyl-CoA <=> NADH + H+ + 3-Oxotetradecanoyl-CoA  (cytosol_0)
   Genes: Aliivibrio_sp._A16_bc60__testmultiplegenomes.RAST.CDS.2780

2. Lauroyl-CoA:acetyl-CoA C-acyltransferase, EC 2.3.1.16
   Acetyl-CoA + Lauroyl-CoA <=> CoA + 3-Oxotetradecanoyl-CoA  (cytosol_0)
   Genes: (Aliivibrio_sp._A16_bc60__testmultiplegenomes.RAST.CDS.638 or Aliivibrio_sp._A16_bc60__testmultiplegenomes.RAST.CDS.2590) or (Aliivibrio_sp._A16_bc60__testmultiplegenomes.RAST.CDS.2590 or Aliivibrio_sp._A16_bc60__testmultiplegenomes.RAST.CDS.638)

3. (S)-3-Hydroxyhexadecanoyl-CoA hydro-lyase, EC 4.2.1.17, 4.2.1.74
   (S)-3-Hydroxyhexadecanoyl-CoA <=> H2O + (2E)-Hexadecenoyl-CoA  (cytosol_0)
   Genes: Aliivibrio_sp._A16_bc60__testmultiplegenomes.RAST.CDS.639 or Aliivibrio_sp._A16_bc60__testmultiplegenomes.RAST.CDS.2445 or Aliivibrio_sp._A16_bc60__testmultiplegenomes.RAST.CDS.2589

4. (S)-Hydroxyhexanoyl-CoA:NAD+ oxidoreductase, EC 1.1.1.211, 1.1.1.35
   NAD + (S)-Hydroxyhexanoyl-CoA <=> NADH + H+ + 3-Oxohexanoyl-CoA  (cytosol_0)
   Genes: (Aliivibrio_sp._A16_bc60__testmultiplegenomes.RAST.CDS.639 or Aliivibrio_sp._A16_bc60__testmultiplegenomes.RAST.CDS.2589) or Aliivibrio_sp._A16_bc60__testmultiplegenomes.RAST.CDS.2780

5. butanoyl CoA acetyl CoA C butanoyltransferase, EC 2.3.1.16, 2.3.1.9
   Acetyl-CoA + Butyryl-CoA <=> CoA + 3-Oxohexanoyl-CoA  (cytosol_0)
   Genes: Aliivibrio_sp._A16_bc60__testmultiplegenomes.RAST.CDS.2590 or Aliivibrio_sp._A16_bc60__testmultiplegenomes.RAST.CDS.638

6. (S)-Hydroxyhexanoyl-CoA hydro-lyase, EC 4.2.1.-, 4.2.1.17, 4.2.1.74
   (S)-Hydroxyhexanoyl-CoA <=> H2O + (2E)-Hexenoyl-CoA  (cytosol_0)
   Genes: Aliivibrio_sp._A16_bc60__testmultiplegenomes.RAST.CDS.2589 or Aliivibrio_sp._A16_bc60__testmultiplegenomes.RAST.CDS.2445 or Aliivibrio_sp._A16_bc60__testmultiplegenomes.RAST.CDS.639

7. (S)-3-Hydroxyhexadecanoyl-CoA:NAD+ oxidoreductase, EC 1.1.1.211, 1.1.1.35
   NAD + (S)-3-Hydroxyhexadecanoyl-CoA <=> NADH + H+ + 3-Oxopalmitoyl-CoA  (cytosol_0)
   Genes: Aliivibrio_sp._A16_bc60__testmultiplegenomes.RAST.CDS.2780

8. myristoyl-CoA:acetylCoA C-myristoyltransferase, EC 2.3.1.155, 2.3.1.16
   Acetyl-CoA + Myristoyl-CoA <=> CoA + 3-Oxopalmitoyl-CoA  (cytosol_0)
   Genes: Aliivibrio_sp._A16_bc60__testmultiplegenomes.RAST.CDS.638 or Aliivibrio_sp._A16_bc60__testmultiplegenomes.RAST.CDS.2590

9. Hexanoyl-CoA:acetyl-CoA C-acyltransferase, EC 2.3.1.16
   Acetyl-CoA + Hexanoyl-CoA <=> CoA + 3-Oxooctanoyl-CoA  (cytosol_0)
   Genes: Aliivibrio_sp._A16_bc60__testmultiplegenomes.RAST.CDS.2590 or Aliivibrio_sp._A16_bc60__testmultiplegenomes.RAST.CDS.638

10. (S)-Hydroxyoctanoyl-CoA:NAD+ oxidoreductase, EC 1.1.1.211, 1.1.1.35
   NAD + (S)-Hydroxyoctanoyl-CoA <=> NADH + H+ + 3-Oxooctanoyl-CoA  (cytosol_0)
   Genes: Aliivibrio_sp._A16_bc60__testmultiplegenomes.RAST.CDS.2780

11. (S)-Hydroxydecanoyl-CoA hydro-lyase, EC 4.2.1.17, 4.2.1.74
   (S)-Hydroxydecanoyl-CoA <=> H2O + (2E)-Decenoyl-CoA  (cytosol_0)
   Genes: Aliivibrio_sp._A16_bc60__testmultiplegenomes.RAST.CDS.2589 or Aliivibrio_sp._A16_bc60__testmultiplegenomes.RAST.CDS.2445 or Aliivibrio_sp._A16_bc60__testmultiplegenomes.RAST.CDS.639

12. (S)-3-Hydroxydodecanoyl-CoA hydro-lyase, EC 4.2.1.17, 4.2.1.74
   (S)-3-Hydroxydodecanoyl-CoA <=> H2O + (2E)-Dodecenoyl-CoA  (cytosol_0)
   Genes: Aliivibrio_sp._A16_bc60__testmultiplegenomes.RAST.CDS.2445 or Aliivibrio_sp._A16_bc60__testmultiplegenomes.RAST.CDS.2589 or Aliivibrio_sp._A16_bc60__testmultiplegenomes.RAST.CDS.639

13. (S)-Hydroxydecanoyl-CoA:NAD+ oxidoreductase, EC 1.1.1.211, 1.1.1.35
   NAD + (S)-Hydroxydecanoyl-CoA <=> NADH + H+ + 3-Oxodecanoyl-CoA  (cytosol_0)
   Genes: Aliivibrio_sp._A16_bc60__testmultiplegenomes.RAST.CDS.2780

14. Octanoyl-CoA:acetyl-CoA C-acyltransferase, EC 2.3.1.16
   Acetyl-CoA + Octanoyl-CoA <=> CoA + 3-Oxodecanoyl-CoA  (cytosol_0)
   Genes: (Aliivibrio_sp._A16_bc60__testmultiplegenomes.RAST.CDS.638 or Aliivibrio_sp._A16_bc60__testmultiplegenomes.RAST.CDS.2590) or (Aliivibrio_sp._A16_bc60__testmultiplegenomes.RAST.CDS.2590 or Aliivibrio_sp._A16_bc60__testmultiplegenomes.RAST.CDS.638)

15. (S)-Hydroxyoctanoyl-CoA hydro-lyase, EC 4.2.1.17, 4.2.1.74
   (S)-Hydroxyoctanoyl-CoA <=> H2O + (2E)-Octenoyl-CoA  (cytosol_0)
   Genes: Aliivibrio_sp._A16_bc60__testmultiplegenomes.RAST.CDS.2445 or Aliivibrio_sp._A16_bc60__testmultiplegenomes.RAST.CDS.2589 or Aliivibrio_sp._A16_bc60__testmultiplegenomes.RAST.CDS.639

16. Decanoyl-CoA:acetyl-CoA C-acyltransferase, EC 2.3.1.16
   Acetyl-CoA + Decanoyl-CoA <=> CoA + 3-Oxododecanoyl-CoA  (cytosol_0)
   Genes: (Aliivibrio_sp._A16_bc60__testmultiplegenomes.RAST.CDS.638 or Aliivibrio_sp._A16_bc60__testmultiplegenomes.RAST.CDS.2590) or (Aliivibrio_sp._A16_bc60__testmultiplegenomes.RAST.CDS.638 or Aliivibrio_sp._A16_bc60__testmultiplegenomes.RAST.CDS.2590)

17. (S)-3-Hydroxydodecanoyl-CoA:NAD+ oxidoreductase, EC 1.1.1.211, 1.1.1.35
   NAD + (S)-3-Hydroxydodecanoyl-CoA <=> NADH + H+ + 3-Oxododecanoyl-CoA  (cytosol_0)
   Genes: Aliivibrio_sp._A16_bc60__testmultiplegenomes.RAST.CDS.2780

18. Palmitoyl-CoA hydrolase, EC 3.1.2.2, 3.1.2.22
   H2O + Palmitoyl-CoA => CoA + H+ + Palmitate  (cytosol_0)
   Genes: Aliivibrio_sp._A16_bc60__testmultiplegenomes.RAST.CDS.2299

19. (S)-3-Hydroxytetradecanoyl-CoA hydro-lyase, EC 4.2.1.17, 4.2.1.74
   (S)-3-Hydroxytetradecanoyl-CoA <=> H2O + (2E)-Tetradecenoyl-CoA  (cytosol_0)
   Genes: Aliivibrio_sp._A16_bc60__testmultiplegenomes.RAST.CDS.2445 or Aliivibrio_sp._A16_bc60__testmultiplegenomes.RAST.CDS.2589 or Aliivibrio_sp._A16_bc60__testmultiplegenomes.RAST.CDS.639

Genes: Aliivibrio_sp._A16_bc60__testmultiplegenomes.RAST.CDS.2780, Aliivibrio_sp._A16_bc60__testmultiplegenomes.RAST.CDS.639, Aliivibrio_sp._A16_bc60__testmultiplegenomes.RAST.CDS.2445, Aliivibrio_sp._A16_bc60__testmultiplegenomes.RAST.CDS.2589, Aliivibrio_sp._A16_bc60__testmultiplegenomes.RAST.CDS.2590, Aliivibrio_sp._A16_bc60__testmultiplegenomes.RAST.CDS.638, Aliivibrio_sp._A16_bc60__testmultiplegenomes.RAST.CDS.2299

Subsystem: Fatty acid elongation